# Lj4g3v2369440 targets (part 2 of 3)

Organism: Lotus japonicus
Source: PlantRegMap
Method: promoter scan with the factor's binding motif, no further support

Genes with the motif in their promoter, continued:
Lj0g3v0265329, Lj0g3v0212609, Lj0g3v0085179, Lj0g3v0058949, Lj5g3v1062400, Lj5g3v1811100, Lj1g3v2580670, Lj1g3v3078360, Lj0g3v0045769, Lj0g3v0096589, Lj0g3v0221989, Lj4g3v1896530, Lj0g3v0048399, Lj6g3v1887880, Lj0g3v0067409, Lj2g3v1155570, Lj0g3v0250949, Lj4g3v0485610, Lj1g3v3964540, Lj4g3v1428540, Lj3g3v2948650, Lj2g3v1242240, Lj0g3v0044149, Lj3g3v0937890, Lj1g3v2096040,
Lj2g3v0632640, Lj5g3v2299260, Lj3g3v1411760, Lj3g3v0807690, Lj0g3v0260849, Lj3g3v0950130, Lj0g3v0076429, Lj0g3v0019679, Lj3g3v1666000, Lj1g3v4203420, Lj1g3v2584500, Lj3g3v0948300, Lj0g3v0096549, Lj5g3v1174390, Lj1g3v2581110, Lj5g3v1208140, Lj3g3v2315310, Lj6g3v0925890, Lj0g3v0227049, Lj3g3v1602790, Lj0g3v0266619, Lj5g3v1062520, Lj6g3v1050170, Lj4g3v1073620, Lj0g3v0261809,
Lj0g3v0232229, Lj3g3v0681690, Lj3g3v1832020, Lj0g3v0046349, Lj2g3v0636410, Lj5g3v1533440, Lj3g3v0612690, Lj5g3v0616150, Lj5g3v0615730, Lj2g3v1828810, Lj3g3v2317830, Lj0g3v0098349, Lj0g3v0082609, Lj2g3v3339360, Lj3g3v0948650, Lj0g3v0188739, Lj1g3v2894980, Lj3g3v2027040, Lj3g3v2575520, Lj6g3v0574860, Lj0g3v0178309, Lj2g3v2013130, Lj0g3v0200019, Lj0g3v0020909, Lj0g3v0014469,
Lj1g3v1479440, Lj0g3v0038299, Lj1g3v2431860, Lj5g3v0706620, Lj4g3v0151590, Lj0g3v0043869, Lj2g3v1068850, Lj0g3v0022879, Lj5g3v0878290, Lj5g3v1913730, Lj0g3v0274579, Lj2g3v0345080, Lj0g3v0141759, Lj0g3v0037289, Lj0g3v0000949, Lj4g3v1327570, Lj0g3v0276819, Lj3g3v1475660, Lj1g3v0318540, Lj0g3v0155749, Lj2g3v0635540, Lj3g3v1906560, Lj4g3v2785690, Lj0g3v0022839, Lj1g3v3580340,
Lj1g3v3975120, Lj2g3v0727370, Lj1g3v1991620, Lj0g3v0084519, Lj0g3v0282469, Lj1g3v3690360, Lj2g3v1984690, Lj2g3v3338960, Lj5g3v0109870, Lj1g3v2941830, Lj4g3v2434980, Lj0g3v0189539, Lj5g3v0155470, Lj0g3v0060259, Lj0g3v0100869, Lj3g3v2691700, Lj1g3v4920010, Lj1g3v5062640, Lj1g3v0785990, Lj3g3v1631570, Lj0g3v0007369, Lj2g3v2877190, Lj6g3v0922040, Lj1g3v4241100, Lj3g3v0461770,
Lj0g3v0113959, Lj0g3v0049239, Lj0g3v0284209, Lj6g3v0469650, Lj3g3v0680280, Lj6g3v1052410, Lj0g3v0234399, Lj0g3v0231519, Lj0g3v0064939, Lj6g3v2218780, Lj2g3v1729010, Lj1g3v2140800, Lj0g3v0107559, Lj1g3v0162510, Lj4g3v1327680, Lj3g3v2661910, Lj4g3v1881360, Lj0g3v0188129, Lj0g3v0024769, Lj3g3v3613600, Lj0g3v0009579, Lj4g3v1881070, Lj0g3v0243329, Lj0g3v0189529, Lj4g3v2573650,
Lj5g3v1015480, Lj1g3v1525880, Lj5g3v1900620, Lj6g3v1946200, Lj2g3v0360240, Lj6g3v1880000, Lj0g3v0193079, Lj3g3v1666260, Lj4g3v0669830, Lj1g3v4565030, Lj2g3v2183270, Lj0g3v0049749, Lj1g3v3445310, Lj2g3v1024230, Lj0g3v0121099, Lj6g3v0920920, Lj0g3v0156519, Lj2g3v2099820, Lj1g3v4181230, Lj0g3v0226349, Lj5g3v1498060, Lj5g3v2240890, Lj4g3v1335580, Lj0g3v0186249, Lj3g3v3056800,
Lj0g3v0183909, Lj6g3v1880040, Lj0g3v0019539, Lj4g3v1683060, Lj6g3v1028680, Lj3g3v2886950, Lj5g3v0962760, Lj0g3v0114579, Lj2g3v0621260, Lj4g3v1090530, Lj1g3v3445320, Lj1g3v0084930, Lj1g3v0317980, Lj3g3v3085750, Lj3g3v2296580, Lj0g3v0187639, Lj4g3v0336620, Lj0g3v0186209, Lj6g3v0057840, Lj6g3v1382350, Lj0g3v0068929, Lj6g3v0920910, Lj1g3v4419780, Lj4g3v2214810, Lj0g3v0284789,
Lj0g3v0033089, Lj4g3v0451030, Lj1g3v2626220, Lj1g3v2659310, Lj2g3v1196520, Lj3g3v1049010, Lj4g3v0095170, Lj1g3v4485300, Lj2g3v1985260, Lj4g3v1597120, Lj0g3v0098169, Lj0g3v0008269, Lj0g3v0198009, Lj1g3v3690310, Lj0g3v0270509, Lj3g3v1983520, Lj1g3v1134080, Lj4g3v0485680, Lj3g3v2921050, Lj0g3v0208119, Lj5g3v1207950, Lj4g3v0119850, Lj1g3v3023570, Lj2g3v1550300, Lj6g3v0857800,
Lj3g3v1261170.3, Lj4g3v2963440, Lj3g3v0548520, Lj4g3v1614620, Lj2g3v1155240, Lj1g3v3891840, Lj0g3v0091189, Lj0g3v0267039, Lj0g3v0003629, Lj1g3v3609560, Lj0g3v0127169, Lj0g3v0154339, Lj4g3v2742850, Lj0g3v0034139, Lj0g3v0157239, Lj1g3v0037740, Lj4g3v2575010, Lj3g3v2064850, Lj0g3v0120399, Lj0g3v0244089, Lj2g3v2125470, Lj1g3v0411480, Lj0g3v0014229, Lj2g3v0063990, Lj3g3v1059060,
Lj0g3v0084739, Lj3g3v0766000, Lj0g3v0110969, Lj1g3v2581020, Lj3g3v0424210, Lj4g3v0654200, Lj0g3v0016819, Lj5g3v2013900, Lj6g3v0776090, Lj4g3v1345750, Lj4g3v2825680, Lj0g3v0278629, Lj0g3v0229919, Lj4g3v2192540, Lj1g3v2941930, Lj4g3v0411580, Lj0g3v0047099, Lj4g3v0450870, Lj5g3v0586570, Lj4g3v1559460, Lj0g3v0261819, Lj0g3v0088349, Lj2g3v0914990, Lj0g3v0107329, Lj3g3v0397280,
Lj0g3v0278669, Lj2g3v2135880, Lj0g3v0223739, Lj0g3v0265259, Lj0g3v0124269, Lj1g3v2940660, Lj0g3v0111229, Lj0g3v0277859, Lj2g3v1985360, Lj2g3v0632550, Lj0g3v0251289, Lj0g3v0228309, Lj1g3v0913130, Lj0g3v0000959, Lj0g3v0076969, Lj0g3v0244989, Lj1g3v4276570, Lj0g3v0098379, Lj0g3v0123009, Lj1g3v1134010, Lj0g3v0058879, Lj6g3v1358620, Lj0g3v0229089, Lj0g3v0198059, Lj0g3v0239179,
Lj0g3v0049469, Lj3g3v1642010, Lj5g3v2027180, Lj3g3v3639030, Lj5g3v1516740, Lj1g3v2093280, Lj0g3v0171099, Lj0g3v0067899, Lj5g3v2112340, Lj0g3v0064509, Lj2g3v0777390, Lj6g3v0290860, Lj6g3v1093540, Lj1g3v4225560, Lj3g3v3337690, Lj0g3v0093239, Lj4g3v2295730, Lj0g3v0227089, Lj4g3v2859530, Lj1g3v4763550, Lj6g3v0085420, Lj2g3v0438880, Lj1g3v2692700, Lj2g3v2085470, Lj0g3v0223079,
Lj5g3v1004390, Lj0g3v0188149, Lj0g3v0153689, Lj3g3v1393790, Lj0g3v0213759, Lj2g3v1659290, Lj1g3v1386870, Lj2g3v1468560, Lj0g3v0077679, Lj0g3v0102439, Lj0g3v0177249, Lj0g3v0119059, Lj4g3v0867530, Lj1g3v4692910, Lj0g3v0032209, Lj0g3v0249369, Lj4g3v0485710, Lj0g3v0033659, Lj0g3v0262849, Lj0g3v0278849, Lj3g3v2341040, Lj4g3v1288460, Lj2g3v2672890, Lj4g3v1235940, Lj1g3v4696560,
Lj2g3v2135930, Lj1g3v2372400, Lj4g3v1107580, Lj5g3v0108670, Lj0g3v0035769, Lj0g3v0150819, Lj1g3v3597130, Lj3g3v0787270, Lj1g3v3716350, Lj5g3v2244670, Lj1g3v1316860, Lj6g3v0440050, Lj4g3v2364140, Lj1g3v0672150, Lj2g3v1984360, Lj6g3v1018460, Lj1g3v3023520, Lj2g3v1469640, Lj0g3v0254879, Lj0g3v0009769, Lj4g3v2348000, Lj0g3v0271539, Lj2g3v1633190, Lj5g3v0612020, Lj2g3v2088250,
Lj2g3v1012900, Lj3g3v0339180, Lj2g3v1368180, Lj0g3v0013439, Lj0g3v0267259, Lj0g3v0196099, Lj2g3v1455080, Lj0g3v0165759, Lj0g3v0006669, Lj0g3v0150849, Lj0g3v0003419, Lj2g3v0621190, Lj6g3v0803350, Lj2g3v1984800, Lj0g3v0228469, Lj2g3v3319030, Lj2g3v0621650, Lj2g3v2256410, Lj1g3v4763540, Lj0g3v0274969, Lj1g3v3847280, Lj0g3v0138469, Lj0g3v0173339, Lj0g3v0043889, Lj0g3v0145569,
Lj1g3v0526510, Lj4g3v1303730, Lj5g3v0963060, Lj1g3v3948100, Lj2g3v0091180, Lj0g3v0229909, Lj0g3v0149959, Lj3g3v0397290, Lj0g3v0020859, Lj3g3v2809110, Lj0g3v0205549, Lj1g3v4578650, Lj2g3v3058570, Lj0g3v0245459, Lj3g3v1404100, Lj4g3v2616120, Lj0g3v0016449, Lj0g3v0233989, Lj0g3v0124489, Lj2g3v2002180, Lj1g3v1147530, Lj0g3v0095569, Lj0g3v0247099, Lj1g3v0244710, Lj1g3v4690410,
Lj0g3v0014109, Lj4g3v2020550, Lj4g3v2193560, Lj0g3v0179989, Lj1g3v4863010, Lj3g3v1665990, Lj0g3v0134229, Lj1g3v1698920, Lj0g3v0196539, Lj0g3v0249009, Lj3g3v0394870, Lj0g3v0121699, Lj0g3v0185179, Lj0g3v0042789, Lj2g3v0741700, Lj5g3v1913910, Lj1g3v0318630, Lj1g3v2419710, Lj0g3v0238549, Lj1g3v3231340, Lj0g3v0176759, Lj5g3v1927340, Lj0g3v0111249, Lj3g3v3639020, Lj1g3v1008900,
Lj0g3v0254289, Lj3g3v0427300, Lj4g3v0484910, Lj4g3v0133560, Lj0g3v0240959, Lj1g3v4695460, Lj2g3v0077800, Lj0g3v0190569, Lj4g3v0644090, Lj0g3v0035509, Lj0g3v0071529, Lj6g3v1966340, Lj0g3v0109669, Lj1g3v2808020, Lj2g3v2902520, Lj4g3v1789210, Lj0g3v0245079, Lj0g3v0113049, Lj2g3v1828590, Lj1g3v0095070, Lj3g3v3033230, Lj4g3v0732800, Lj3g3v3690080, Lj6g3v0925740, Lj1g3v4875740,
Lj6g3v0753250, Lj0g3v0278689, Lj0g3v0265499, Lj4g3v2091490, Lj5g3v1004070, Lj4g3v3014350, Lj0g3v0155549, Lj6g3v1887890, Lj0g3v0040889, Lj0g3v0153569, Lj2g3v0523400, Lj6g3v0716620, Lj0g3v0248349, Lj1g3v1638750, Lj1g3v0705220, Lj5g3v0670110, Lj0g3v0009179, Lj4g3v0336880, Lj3g3v1101670, Lj0g3v0255849, Lj0g3v0206039, Lj0g3v0000979, Lj1g3v0411520, Lj0g3v0120449, Lj0g3v0000139,
Lj0g3v0222579, Lj1g3v4918560, Lj6g3v1077130, Lj1g3v1755650, Lj0g3v0037949, Lj3g3v2722480, Lj3g3v1393750, Lj1g3v1276990, Lj2g3v0658220, Lj4g3v0002140, Lj2g3v3108450, Lj0g3v0170879, Lj2g3v0227070, Lj1g3v5062660, Lj1g3v3390100, Lj0g3v0090999, Lj3g3v0235210, Lj0g3v0012519, Lj3g3v1404010, Lj1g3v2301880, Lj3g3v1225610, Lj2g3v0766500, Lj0g3v0003579, Lj0g3v0040619, Lj4g3v0338110,
Lj0g3v0049899, Lj2g3v0776930, Lj5g3v1015440, Lj6g3v1094860, Lj0g3v0129499, Lj0g3v0046339, Lj1g3v0948640, Lj2g3v1705470, Lj4g3v0654210, Lj5g3v1131870, Lj0g3v0000289, Lj0g3v0225889, Lj2g3v0813140, Lj4g3v0879150, Lj2g3v1647710, Lj2g3v2974850, Lj5g3v1596260, Lj0g3v0268529, Lj1g3v3835830, Lj1g3v3218140, Lj0g3v0161539, Lj0g3v0199839, Lj2g3v3319020, Lj0g3v0102239, Lj0g3v0092219,
Lj3g3v3031050, Lj2g3v0777400, Lj1g3v1316890, Lj0g3v0222679, Lj4g3v2313640, Lj0g3v0164829, Lj1g3v0898900, Lj0g3v0114019, Lj2g3v3393220, Lj2g3v0190550, Lj5g3v0614680, Lj2g3v1415100, Lj3g3v1297030, Lj0g3v0188759, Lj6g3v1093290, Lj3g3v0428790, Lj0g3v0231349, Lj4g3v1154480, Lj0g3v0095469, Lj1g3v4918570, Lj4g3v0299440, Lj0g3v0192739, Lj6g3v1214010, Lj0g3v0157489, Lj0g3v0273499,
Lj3g3v3451370, Lj1g3v3608460, Lj4g3v2692350, Lj0g3v0135629, Lj5g3v1207860, Lj0g3v0205619, Lj5g3v1511530, Lj0g3v0112139, Lj3g3v1403950, Lj5g3v0528780, Lj0g3v0111499, Lj3g3v2285490, Lj1g3v2941920, Lj5g3v2179690, Lj1g3v4079400, Lj0g3v0186919, Lj0g3v0086819, Lj1g3v0841450, Lj4g3v0880280, Lj3g3v1294660, Lj0g3v0254309, Lj1g3v0318840, Lj4g3v1635380, Lj4g3v1511470, Lj0g3v0199959,
Lj4g3v0072440, Lj1g3v2942030, Lj2g3v0205840, Lj5g3v0402710, Lj2g3v0093720, Lj3g3v3527340, Lj0g3v0276039, Lj1g3v3902740, Lj2g3v1757240, Lj1g3v2125940, Lj1g3v0524400, Lj0g3v0061609, Lj1g3v1914950, Lj1g3v0112670, Lj0g3v0195759, Lj0g3v0189369, Lj0g3v0067179, Lj3g3v3500130, Lj3g3v2693070, Lj0g3v0058739, Lj2g3v2124920, Lj2g3v1022340, Lj0g3v0060409, Lj1g3v3891960, Lj0g3v0252009,
Lj0g3v0237719, Lj2g3v1404810, Lj3g3v0477990, Lj5g3v0868250, Lj5g3v0616160, Lj1g3v4565040, Lj1g3v4955180, Lj5g3v2240850, Lj0g3v0175189, Lj6g3v0919940, Lj5g3v0878200, Lj1g3v1206710, Lj4g3v2378360, Lj0g3v0079459, Lj1g3v0128840, Lj0g3v0046569, Lj5g3v0963070, Lj0g3v0236609, Lj6g3v1177320, Lj4g3v1934510, Lj4g3v2801600, Lj6g3v1038810, Lj0g3v0094089, Lj1g3v4237990, Lj0g3v0162749,
Lj6g3v1078160, Lj2g3v1805140, Lj1g3v2392250, Lj0g3v0241229, Lj1g3v3316260, Lj6g3v1653290, Lj1g3v3975190, Lj4g3v1261370, Lj5g3v0575460, Lj0g3v0039319, Lj0g3v0244319, Lj2g3v2183110, Lj5g3v0586540, Lj1g3v0984250, Lj2g3v0636210, Lj5g3v2013820, Lj4g3v3014480, Lj0g3v0198469, Lj4g3v0484830, Lj0g3v0140589, Lj5g3v2182420, Lj0g3v0095299, Lj1g3v0411330, Lj0g3v0003059, Lj3g3v1239920,
Lj3g3v2664330, Lj0g3v0131089, Lj1g3v4483760, Lj0g3v0269089, Lj5g3v0817580, Lj4g3v0341040, Lj0g3v0282419, Lj0g3v0199509, Lj1g3v3254660, Lj3g3v1820800, Lj0g3v0224649, Lj4g3v0137730, Lj3g3v0937670, Lj1g3v4447090, Lj1g3v0162580, Lj0g3v0270709, Lj5g3v1914100, Lj0g3v0080509, Lj0g3v0148259, Lj2g3v0632220, Lj1g3v5020770, Lj4g3v1334970, Lj3g3v2949670, Lj1g3v1290440, Lj0g3v0056439,
Lj0g3v0138179, Lj0g3v0205689, Lj5g3v0106020, Lj6g3v1067110, Lj4g3v2225660, Lj0g3v0016339, Lj1g3v0037720, Lj6g3v1722670, Lj0g3v0141159, Lj4g3v0450710, Lj0g3v0237169, Lj0g3v0237179, Lj6g3v2192130, Lj1g3v3948190, Lj2g3v0738550, Lj0g3v0162219, Lj0g3v0005499, Lj0g3v0181289, Lj0g3v0041949, Lj5g3v1500420, Lj1g3v4728940, Lj0g3v0114769, Lj2g3v0345130, Lj0g3v0045209, Lj0g3v0210589,
Lj0g3v0257529, Lj1g3v2682510, Lj1g3v5060740, Lj2g3v1068930, Lj2g3v1659280, Lj0g3v0018259, Lj0g3v0033479, Lj4g3v0037540, Lj0g3v0252269, Lj5g3v1701540, Lj1g3v4998400, Lj2g3v1453890, Lj1g3v1385150, Lj3g3v1451440, Lj4g3v0755920, Lj5g3v1533320, Lj5g3v1412970, Lj2g3v0146570, Lj0g3v0239919, Lj0g3v0187889, Lj0g3v0010999, Lj3g3v3016620, Lj2g3v2220790, Lj0g3v0198109, Lj2g3v3022880,
Lj6g3v1018320, Lj0g3v0088849, Lj1g3v0054690, Lj0g3v0148149, Lj6g3v0497370, Lj0g3v0150479.2, Lj1g3v0450140, Lj0g3v0195669, Lj3g3v3639780, Lj1g3v4895930, Lj1g3v0128890, Lj1g3v0841550, Lj3g3v0618230, Lj3g3v2285480, Lj2g3v0604220, Lj6g3v0928860, Lj5g3v2183660, Lj2g3v0636290, Lj3g3v0965950, Lj4g3v2951190, Lj5g3v0540110, Lj5g3v1602190, Lj2g3v2002100, Lj1g3v4419690, Lj2g3v2843560,
Lj2g3v0190540, Lj2g3v0621130, Lj3g3v1993810, Lj0g3v0182379, Lj0g3v0149559, Lj0g3v0055159, Lj6g3v2043190, Lj0g3v0193639, Lj0g3v0083789, Lj1g3v0244730, Lj6g3v1093340, Lj6g3v0927680, Lj1g3v2953470, Lj5g3v0900920, Lj0g3v0141249, Lj2g3v2314950, Lj0g3v0012359, Lj4g3v2820010, Lj5g3v0975480, Lj0g3v0046939, Lj5g3v1097060, Lj4g3v0632200, Lj3g3v1403880, Lj4g3v2121710, Lj6g3v1448670,
Lj3g3v1993750, Lj1g3v3705020, Lj0g3v0043919, Lj2g3v3072940, Lj4g3v1153110, Lj2g3v1549820, Lj3g3v3337580, Lj0g3v0244329, Lj0g3v0143749, Lj5g3v2045240, Lj0g3v0086759, Lj1g3v1720120, Lj3g3v1339080, Lj2g3v3337750, Lj6g3v1915620, Lj0g3v0234809, Lj0g3v0168699, Lj6g3v1382230, Lj0g3v0127869, Lj1g3v0593130, Lj0g3v0073449, Lj5g3v1062550, Lj0g3v0067289, Lj1g3v4753330, Lj2g3v3034070,
Lj4g3v2618310, Lj4g3v0867550, Lj1g3v1481780, Lj6g3v1090150, Lj0g3v0013299, Lj0g3v0172599, Lj1g3v3006700, Lj0g3v0121529, Lj3g3v1770610, Lj3g3v0948290, Lj3g3v0966060, Lj4g3v1813510, Lj4g3v0843260, Lj3g3v1404090, Lj0g3v0283689, Lj1g3v3705000, Lj0g3v0216599, Lj2g3v1659620, Lj1g3v2036540, Lj0g3v0024019, Lj0g3v0089729, Lj3g3v3640210, Lj4g3v0771030, Lj1g3v3631690, Lj4g3v1202210,
Lj1g3v0037780, Lj4g3v2406430, Lj5g3v0963180, Lj0g3v0086929, Lj6g3v1392530, Lj4g3v2141360, Lj5g3v1816260, Lj3g3v1393760, Lj4g3v1635450, Lj1g3v0052080, Lj6g3v0057890, Lj5g3v1402640, Lj4g3v1880330, Lj1g3v0112640, Lj0g3v0159389, Lj5g3v1073930, Lj0g3v0243879, Lj0g3v0081359, Lj0g3v0229489, Lj1g3v3704970, Lj0g3v0204419, Lj4g3v0450680, Lj5g3v1953040, Lj3g3v2314190, Lj5g3v0539950,
Lj0g3v0163059, Lj1g3v0084890, Lj3g3v1820810, Lj1g3v4420040, Lj0g3v0088709, Lj1g3v2660370, Lj0g3v0156579, Lj3g3v1683560, Lj2g3v1693150, Lj0g3v0231749, Lj4g3v0575570, Lj5g3v0710870, Lj0g3v0277939, Lj6g3v2192220, Lj1g3v4763970, Lj4g3v2020420, Lj2g3v2088410, Lj6g3v0014540, Lj3g3v2040170, Lj4g3v0587820, Lj0g3v0198709, Lj5g3v2297860, Lj1g3v1815530, Lj6g3v0896560, Lj2g3v1695370,
Lj1g3v3330310, Lj1g3v3944870, Lj1g3v2611460, Lj6g3v1077620, Lj0g3v0179039, Lj0g3v0004399, Lj5g3v0348750, Lj3g3v3541720, Lj1g3v3358840, Lj0g3v0102569, Lj0g3v0286169, Lj2g3v1834010, Lj0g3v0238019, Lj0g3v0224409, Lj0g3v0035569, Lj4g3v2976910, Lj3g3v0462090, Lj6g3v0740000, Lj0g3v0013829, Lj4g3v2140170, Lj2g3v0195430, Lj4g3v2295560, Lj1g3v3457460, Lj5g3v0659900, Lj3g3v1665820,
Lj0g3v0226869, Lj3g3v0742550, Lj0g3v0211039, Lj3g3v0420630, Lj5g3v0322410, Lj0g3v0171689, Lj0g3v0258489, Lj0g3v0260839, Lj4g3v0962200, Lj5g3v1516760, Lj4g3v0770890, Lj5g3v0931390, Lj2g3v2843540, Lj5g3v0875780, Lj2g3v3163980, Lj5g3v1699040, Lj4g3v1303740, Lj1g3v4668120, Lj6g3v2006970, Lj2g3v0301190, Lj0g3v0020609, Lj0g3v0106839, Lj2g3v0609600, Lj0g3v0013399, Lj1g3v0410090,
Lj0g3v0066339, Lj6g3v0728950, Lj0g3v0217369, Lj0g3v0221979, Lj2g3v1925720, Lj0g3v0124499, Lj1g3v4955170, Lj1g3v0627550, Lj4g3v1896540, Lj0g3v0105959, Lj2g3v2304810, Lj3g3v2691740, Lj1g3v2626250, Lj4g3v1599270, Lj0g3v0084359, Lj3g3v1011070, Lj0g3v0151819, Lj0g3v0065249, Lj2g3v0824660, Lj5g3v1129500, Lj2g3v3318870, Lj2g3v0855270, Lj4g3v1440690, Lj4g3v1634180, Lj0g3v0252279,
Lj6g3v0938100, Lj0g3v0142549, Lj3g3v1342660, Lj2g3v2507900, Lj1g3v4515510, Lj1g3v4154920, Lj2g3v2878320, Lj2g3v0632660, Lj6g3v1692530, Lj0g3v0023979, Lj1g3v1387060, Lj0g3v0258879, Lj0g3v0153669, Lj3g3v2210440, Lj2g3v2377010, Lj0g3v0103889, Lj0g3v0127679, Lj0g3v0226339, Lj0g3v0075409, Lj1g3v4763990, Lj0g3v0264349, Lj0g3v0184369, Lj0g3v0219909, Lj1g3v0385430, Lj6g3v2044660,
Lj2g3v0010340, Lj2g3v1468000, Lj3g3v3475640, Lj0g3v0092179, Lj1g3v1387020.2, Lj4g3v0879120, Lj0g3v0038019, Lj2g3v0738540, Lj0g3v0164579, Lj3g3v2054390, Lj0g3v0098019, Lj3g3v0428650, Lj6g3v1915750, Lj3g3v3261480, Lj0g3v0169999, Lj0g3v0163409, Lj4g3v2172780, Lj0g3v0236209, Lj1g3v0271570, Lj5g3v1427670, Lj3g3v1642120, Lj1g3v3948140, Lj1g3v0592070, Lj3g3v1393800, Lj1g3v1698910,
Lj3g3v2453350, Lj0g3v0255449, Lj3g3v3640200, Lj0g3v0015709, Lj5g3v0068790, Lj0g3v0149549, Lj3g3v0030690, Lj4g3v0120010, Lj0g3v0236009, Lj6g3v0523840, Lj2g3v0824630, Lj3g3v0370400, Lj2g3v1533010, Lj5g3v1206520, Lj1g3v4450500, Lj5g3v0780680, Lj0g3v0276349, Lj2g3v2985980, Lj0g3v0247389, Lj4g3v0669740, Lj2g3v2147480, Lj4g3v0985710, Lj0g3v0134359, Lj0g3v0266709, Lj1g3v4920000,
Lj3g3v3453410, Lj0g3v0257379, Lj3g3v3337610, Lj0g3v0003589, Lj4g3v2641110, Lj2g3v1414960, Lj0g3v0046929, Lj5g3v2166100, Lj0g3v0265279, Lj1g3v3053660, Lj1g3v0491040, Lj0g3v0158419, Lj5g3v0977410, Lj0g3v0167869, Lj3g3v2809100, Lj6g3v1093280, Lj4g3v2604200, Lj3g3v2341020, Lj4g3v0524590, Lj0g3v0050639, Lj0g3v0023949, Lj0g3v0154929, Lj0g3v0124049, Lj0g3v0229039, Lj0g3v0275589,
Lj6g3v0927460, Lj0g3v0044639, Lj3g3v1475800, Lj3g3v3033170, Lj1g3v4753230, Lj2g3v1643290, Lj0g3v0172559, Lj5g3v2029440, Lj1g3v4931400, Lj3g3v0932390, Lj5g3v1015570, Lj6g3v0938270, Lj0g3v0172209, Lj3g3v0669160, Lj0g3v0148339, Lj0g3v0043039, Lj0g3v0240209, Lj0g3v0132649, Lj5g3v0615260, Lj1g3v2924200, Lj3g3v0463500, Lj0g3v0221029, Lj2g3v1968450, Lj4g3v0911390, Lj5g3v0845670,
Lj3g3v3363490, Lj1g3v1380880, Lj0g3v0085569, Lj4g3v0133530, Lj5g3v1131910, Lj1g3v1036320, Lj0g3v0103999, Lj5g3v1174600, Lj0g3v0194779, Lj1g3v1943910, Lj1g3v1526310, Lj3g3v1667280, Lj6g3v1765590, Lj1g3v0775800, Lj3g3v1541190, Lj0g3v0200869, Lj1g3v2623750, Lj2g3v3245760, Lj5g3v1722610, Lj1g3v2580760, Lj4g3v0462670, Lj2g3v0286960, Lj1g3v1708950, Lj3g3v0618220, Lj2g3v1277420,
Lj1g3v2724940, Lj3g3v0965960, Lj1g3v2124880, Lj5g3v0290710, Lj0g3v0191459, Lj3g3v1340130, Lj3g3v0064480, Lj0g3v0206419, Lj6g3v0056730, Lj3g3v1642020, Lj2g3v1757230, Lj0g3v0164689, Lj0g3v0096319, Lj3g3v2318140, Lj1g3v3943590, Lj4g3v1335240, Lj0g3v0256679, Lj5g3v1062390, Lj0g3v0163949, Lj0g3v0179769, Lj6g3v0925590, Lj0g3v0286099, Lj6g3v0857950, Lj2g3v2984890, Lj1g3v1548810,
Lj0g3v0057109, Lj4g3v2917640, Lj3g3v0669070, Lj0g3v0263039, Lj5g3v1314560, Lj1g3v3591750, Lj0g3v0022909, Lj5g3v2179890, Lj3g3v1953470, Lj0g3v0183389, Lj0g3v0133869, Lj4g3v1933240, Lj0g3v0103019, Lj0g3v0176819, Lj3g3v0681780, Lj3g3v1770710, Lj0g3v0254929, Lj3g3v2576910, Lj0g3v0260809, Lj1g3v2625890, Lj1g3v4554620, Lj1g3v0395830, Lj0g3v0019459, Lj1g3v4288830, Lj4g3v2400680,
Lj0g3v0263559, Lj3g3v1059130, Lj3g3v3337640, Lj6g3v1693490, Lj4g3v2951210, Lj1g3v0413590, Lj4g3v0149430, Lj0g3v0229149, Lj0g3v0162519, Lj3g3v1981150, Lj0g3v0095709, Lj4g3v1153010, Lj0g3v0206559, Lj4g3v0654280, Lj0g3v0094679, Lj2g3v2017670, Lj0g3v0151969, Lj2g3v2793400, Lj2g3v2002510, Lj0g3v0187609, Lj1g3v4728930, Lj0g3v0115139, Lj5g3v2300380, Lj1g3v1810000, Lj0g3v0151699,
Lj0g3v0141119, Lj3g3v0966100, Lj1g3v2983460, Lj1g3v1243790, Lj1g3v0244500, Lj1g3v4790810, Lj5g3v0962640, Lj2g3v2573340, Lj2g3v1573020, Lj6g3v2006620, Lj3g3v3541710, Lj1g3v4485320, Lj0g3v0047859, Lj1g3v4103550, Lj3g3v2315390, Lj0g3v0079429, Lj3g3v1541390, Lj0g3v0070459, Lj4g3v1440780, Lj1g3v2143380, Lj1g3v3902690, Lj1g3v1820960, Lj1g3v4668090, Lj0g3v0144449, Lj5g3v1004000,
Lj1g3v0786130, Lj0g3v0156589, Lj4g3v2215390, Lj1g3v4288940, Lj6g3v1918230, Lj0g3v0264969, Lj0g3v0019669, Lj2g3v0522190, Lj4g3v2215440, Lj0g3v0048479, Lj1g3v0318710, Lj0g3v0135539, Lj6g3v0896440, Lj1g3v0261820, Lj2g3v1647930, Lj0g3v0279559, Lj1g3v1787740, Lj6g3v1211960, Lj6g3v2192280, Lj3g3v0950670, Lj4g3v2692070, Lj0g3v0088319, Lj4g3v2172480, Lj3g3v3337540, Lj0g3v0059749,
Lj1g3v0984120, Lj1g3v0037790, Lj1g3v0948810, Lj0g3v0045699, Lj1g3v2110440, Lj3g3v1313790, Lj0g3v0034089, Lj4g3v0151610, Lj0g3v0255779, Lj0g3v0260369, Lj6g3v0607180, Lj1g3v4763780, Lj0g3v0212309, Lj5g3v0309030, Lj1g3v4830280, Lj0g3v0047679, Lj3g3v0428350, Lj1g3v2036340, Lj5g3v0975280, Lj0g3v0046669, Lj2g3v3054240, Lj0g3v0137109, Lj0g3v0039679, Lj6g3v2006050, Lj4g3v0709680,
Lj0g3v0024009, Lj3g3v2886930, Lj1g3v4697620, Lj1g3v2585780, Lj4g3v1414210, Lj0g3v0198779, Lj0g3v0265099, Lj5g3v1170980, Lj2g3v0345110, Lj4g3v0462400, Lj4g3v0816830, Lj1g3v0050950, Lj1g3v3556870, Lj6g3v0925640, Lj3g3v2108180, Lj4g3v3114860, Lj1g3v0426610, Lj0g3v0018929, Lj5g3v1341880, Lj0g3v0083099, Lj5g3v0196920, Lj0g3v0285049, Lj1g3v3847320, Lj6g3v0961570, Lj3g3v1876080,
Lj4g3v0496740, Lj0g3v0273959, Lj0g3v0241789, Lj1g3v0246810, Lj3g3v1983400, Lj0g3v0174029, Lj0g3v0229239, Lj5g3v0276970, Lj2g3v2088240, Lj3g3v0428410, Lj3g3v0429500, Lj1g3v0250080, Lj4g3v1983460, Lj6g3v1093660, Lj0g3v0111909, Lj3g3v3085950, Lj5g3v1015790, Lj0g3v0130249, Lj1g3v3847180, Lj1g3v4578400, Lj5g3v1913990, Lj1g3v3172190, Lj0g3v0235079, Lj0g3v0155729, Lj5g3v0085160,
Lj2g3v0914820, Lj5g3v1131890, Lj0g3v0248089, Lj3g3v1472530, Lj0g3v0181099, Lj1g3v0748100, Lj6g3v0635240, Lj0g3v0252089, Lj3g3v1981260, Lj3g3v1204520, Lj5g3v2216090, Lj0g3v0181729, Lj1g3v0809820, Lj3g3v1876220, Lj0g3v0117189, Lj6g3v0096470, Lj2g3v1192900, Lj6g3v0925750, Lj4g3v3015250, Lj0g3v0057119, Lj2g3v3126730, Lj2g3v1670780, Lj0g3v0199059, Lj1g3v1300570, Lj0g3v0287499.2,
Lj0g3v0045889, Lj2g3v0632590, Lj0g3v0224529, Lj5g3v2099720, Lj1g3v2035070, Lj0g3v0121999, Lj3g3v2838520, Lj0g3v0160229, Lj5g3v0890560, Lj0g3v0086599, Lj1g3v0352040, Lj5g3v0279310, Lj0g3v0131479, Lj2g3v1758530, Lj1g3v4528540, Lj2g3v1986460, Lj0g3v0118619, Lj0g3v0135179, Lj3g3v0429550, Lj6g3v1093580, Lj0g3v0229159, Lj0g3v0250389, Lj0g3v0155689, Lj6g3v0727740, Lj3g3v0931370,
Lj0g3v0065489, Lj2g3v1194210, Lj6g3v1629470, Lj3g3v1834210, Lj0g3v0008259, Lj1g3v5033370, Lj0g3v0021449, Lj1g3v4287650, Lj2g3v0694520, Lj5g3v0805130, Lj3g3v2515230, Lj1g3v4048430, Lj5g3v2259650, Lj6g3v0575010, Lj1g3v3172180, Lj6g3v1812050, Lj0g3v0120319, Lj4g3v0409480, Lj4g3v0484520, Lj4g3v2253570, Lj6g3v0609870, Lj0g3v0279389, Lj4g3v2364200, Lj5g3v1939440, Lj4g3v3113650
